Organism: Tractidigestivibacter scatoligenes. Proteins placed by automatic annotation (unreviewed entries).

Sub-pathway: dimethylallyl diphosphate from (2E)-4-hydroxy-3-methylbutenyl diphosphate
Step 1 of 1: 4-hydroxy-3-methylbut-2-enyl diphosphate reductase (EC 1.17.7.4). Genes: ispH (AUL39_05060, A0A117J456)
  dimethylallyl diphosphate + 2 oxidized [2Fe-2S]-[ferredoxin] + H2O = (2E)-4-hydroxy-3-methylbut-2-enyl diphosphate + 2 reduced [2Fe-2S]-[ferredoxin] + 2 H(+) [RHEA:24825]
  isopentenyl diphosphate + 2 oxidized [2Fe-2S]-[ferredoxin] + H2O = (2E)-4-hydroxy-3-methylbut-2-enyl diphosphate + 2 reduced [2Fe-2S]-[ferredoxin] + 2 H(+) [RHEA:24488]

Pathway: dimethylallyl diphosphate biosynthesis (isoprenoid biosynthesis) in Tractidigestivibacter scatoligenes.
